Organism: Arabidopsis thaliana
Source: MapMan bin assignment (PLAZA 5.0)

Genes assigned to this bin (3):
- AT2G47380 (Cytochrome c oxidase subunit Vc family protein)
- AT5G40382 (Cytochrome c oxidase subunit Vc family protein)
- AT5G61310 (Cytochrome c oxidase subunit Vc family protein)

MapMan bin: Cellular respiration > oxidative phosphorylation > cytochrome c oxidase complex > core components > component COX5c
Identifier: 2.4.5.1.5
Parent bin: Cellular respiration > oxidative phosphorylation > cytochrome c oxidase complex > core components
